A KEGG organism pathway
Organism: Halomonas qinghailakensis (Prokaryotes > Bacteria > other Gammaproteobacteria > Halomonas)
The steps and any description are KEGG's general ones. This genome's genes are matched to them by orthology.
Only part of this genome's gene assignments is listed here.

Reaction sequence 1:
Step 1: Pyruvate + Thiamin diphosphate => 2-(alpha-Hydroxyethyl)thiamine diphosphate. Pyruvate + Thiamin diphosphate <=> 2-(alpha-Hydroxyethyl)thiamine diphosphate + CO2 (R00014, EC 1.2.4.1). Catalysed by pyruvate dehydrogenase E1 component: aceE (M0220_01055).
Step 2: 2-(alpha-Hydroxyethyl)thiamine diphosphate + Enzyme N6-(lipoyl)lysine <=> [Dihydrolipoyllysine-residue acetyltransferase] S-acetyldihydrolipoyllysine + Thiamin diphosphate (R03270, EC 1.2.4.1). Catalysed by pyruvate dehydrogenase E1 component: aceE.
Step 3: [Dihydrolipoyllysine-residue acetyltransferase] S-acetyldihydrolipoyllysine => Acetyl-CoA + Enzyme N6-(dihydrolipoyl)lysine. Acetyl-CoA + Enzyme N6-(dihydrolipoyl)lysine <=> CoA + [Dihydrolipoyllysine-residue acetyltransferase] S-acetyldihydrolipoyllysine (R02569, EC 2.3.1.12). Catalysed by pyruvate dehydrogenase E2 component (dihydrolipoyllysine-residue acetyltransferase): aceF (M0220_01060), aceF (M0220_10960).
* Alternative to steps 1-3: Pyruvate => Acetyl-CoA. Pyruvate + CoA + NAD+ <=> Acetyl-CoA + CO2 + NADH + H+ (R00209, EC 1.2.1.104). Catalysed by pyruvate dehydrogenase E1 component: aceE; dihydrolipoyl dehydrogenase: lpdA (M0220_02765); pyruvate dehydrogenase E2 component (dihydrolipoyllysine-residue acetyltransferase): aceF.
Step 4: Enzyme N6-(dihydrolipoyl)lysine <=> Enzyme N6-(lipoyl)lysine. Enzyme N6-(dihydrolipoyl)lysine + NAD+ <=> Enzyme N6-(lipoyl)lysine + NADH + H+ (R07618, EC 1.8.1.4). Catalysed by dihydrolipoyl dehydrogenase: lpdA.

Reaction sequence 2:
Step 1: Octanoyl-[acp] => [Lipoyl-carrier protein E2]-N6-octanoyl-L-lysine. Octanoyl-[acp] + Lipoyl-carrier protein E2 <=> [Lipoyl-carrier protein E2]-N6-octanoyl-L-lysine + Acyl-carrier protein (R12427, EC 2.3.1.181). Catalysed by lipoyl(octanoyl) transferase: lipB (M0220_00475).
Step 2: [Lipoyl-carrier protein E2]-N6-octanoyl-L-lysine => Enzyme N6-(dihydrolipoyl)lysine. [Lipoyl-carrier protein E2]-N6-octanoyl-L-lysine + [Fe-S] cluster scaffold protein carrying a [4Fe-4S]2+ cluster + 2 S-Adenosyl-L-methionine + 2 Reduced [2Fe-2S] ferredoxin + 8 H+ <=> Enzyme N6-(dihydrolipoyl)lysine + [Fe-S] cluster scaffold protein + 2 Hydrogen sulfide + 4 Fe2+ + 2 L-Methionine + 2 5'-Deoxyadenosine + 2 Oxidized [2Fe-2S] ferredoxin (R12423, EC 2.8.1.8). Catalysed by lipoyl synthase: lipA (M0220_00470).
Step 3: From the substrate of step 1: Octanoyl-[acp] => [Glycine cleavage system H]-N6-octanoyl-L-lysine. Octanoyl-[acp] + Glycine cleavage system H <=> [Glycine cleavage system H]-N6-octanoyl-L-lysine + Acyl-carrier protein (R12428, EC 2.3.1.181). Catalysed by lipoyl(octanoyl) transferase: lipB.
Step 4: [Glycine cleavage system H]-N6-octanoyl-L-lysine => Dihydrolipoylprotein. [Glycine cleavage system H]-N6-octanoyl-L-lysine + [Fe-S] cluster scaffold protein carrying a [4Fe-4S]2+ cluster + 2 S-Adenosyl-L-methionine + 2 Reduced [2Fe-2S] ferredoxin + 8 H+ <=> Dihydrolipoylprotein + [Fe-S] cluster scaffold protein + 2 Hydrogen sulfide + 4 Fe2+ + 2 L-Methionine + 2 5'-Deoxyadenosine + 2 Oxidized [2Fe-2S] ferredoxin (R12424, EC 2.8.1.8). Catalysed by lipoyl synthase: lipA.

Reaction sequence 3:
Step 1: Glycine + Lipoylprotein <=> [Protein]-S8-aminomethyldihydrolipoyllysine + CO2 (R03425, EC 1.4.4.2). Catalysed by glycine cleavage system P protein (glycine dehydrogenase): gcvP (M0220_16110).
Step 2: [Protein]-S8-aminomethyldihydrolipoyllysine + Tetrahydrofolate <=> Dihydrolipoylprotein + 5,10-Methylenetetrahydrofolate + Ammonia (R04125, EC 2.1.2.10). Catalysed by glycine cleavage system T protein (aminomethyltransferase): gcvT (M0220_16125).
Step 3: Dihydrolipoylprotein <=> Lipoylprotein. Dihydrolipoylprotein + NAD+ <=> Lipoylprotein + NADH + H+ (R03815, EC 1.8.1.4). Catalysed by dihydrolipoyl dehydrogenase: lpdA.
Step 4: From the substrate of step 2: Glycine + Tetrahydrofolate => Ammonia + 5,10-Methylenetetrahydrofolate. Glycine + Tetrahydrofolate + NAD+ <=> 5,10-Methylenetetrahydrofolate + Ammonia + CO2 + NADH + H+ (R01221, EC 1.4.1.27). Catalysed by glycine cleavage system P protein (glycine dehydrogenase): gcvP; dihydrolipoyl dehydrogenase: lpdA; glycine cleavage system T protein (aminomethyltransferase): gcvT; glycine cleavage system H protein: gcvH (M0220_16115).

Further reactions:
* Links Enzyme N6-(dihydrolipoyl)lysine + 2-Methylpropanoyl-CoA and [Dihydrolipoyllysine-residue (2-methylpropanoyl)transferase] S-(2-methylpropanoyl)dihydrolipoyllysine. 2-Methylpropanoyl-CoA + Enzyme N6-(dihydrolipoyl)lysine <=> CoA + [Dihydrolipoyllysine-residue (2-methylpropanoyl)transferase] S-(2-methylpropanoyl)dihydrolipoyllysine (R02662, EC 2.3.1.168). Catalysed by 2-oxoisovalerate dehydrogenase E2 component (dihydrolipoyl transacylase): M0220_16830.
* Links Enzyme N6-(dihydrolipoyl)lysine + (S)-2-Methylbutanoyl-CoA and [Dihydrolipoyllysine-residue (2-methylpropanoyl)transferase] S-(2-methylbutanoyl)dihydrolipoyllysine. (S)-2-Methylbutanoyl-CoA + Enzyme N6-(dihydrolipoyl)lysine <=> CoA + [Dihydrolipoyllysine-residue (2-methylpropanoyl)transferase] S-(2-methylbutanoyl)dihydrolipoyllysine (R03174, EC 2.3.1.168). Catalysed by 2-oxoisovalerate dehydrogenase E2 component (dihydrolipoyl transacylase): M0220_16830.
* Links Enzyme N6-(dihydrolipoyl)lysine + 3-Methylbutanoyl-CoA and [Dihydrolipoyllysine-residue (2-methylpropanoyl)transferase] S-(3-methylbutanoyl)dihydrolipoyllysine. 3-Methylbutanoyl-CoA + Enzyme N6-(dihydrolipoyl)lysine <=> CoA + [Dihydrolipoyllysine-residue (2-methylpropanoyl)transferase] S-(3-methylbutanoyl)dihydrolipoyllysine (R04097, EC 2.3.1.168). Catalysed by 2-oxoisovalerate dehydrogenase E2 component (dihydrolipoyl transacylase): M0220_16830.
* [Dihydrolipoyllysine-residue succinyltransferase] S-glutaryldihydrolipoyllysine => Enzyme N6-(dihydrolipoyl)lysine + Glutaryl-CoA. Glutaryl-CoA + Enzyme N6-(dihydrolipoyl)lysine <=> CoA + [Dihydrolipoyllysine-residue succinyltransferase] S-glutaryldihydrolipoyllysine (R02571, EC 2.3.1.61). Catalysed by 2-oxoglutarate dehydrogenase E2 component (dihydrolipoamide succinyltransferase): odhB (M0220_02770).
* [Dihydrolipoyllysine-residue succinyltransferase] S-succinyldihydrolipoyllysine => Succinyl-CoA + Enzyme N6-(dihydrolipoyl)lysine. Succinyl-CoA + Enzyme N6-(dihydrolipoyl)lysine <=> CoA + [Dihydrolipoyllysine-residue succinyltransferase] S-succinyldihydrolipoyllysine (R02570, EC 2.3.1.61). Catalysed by 2-oxoglutarate dehydrogenase E2 component (dihydrolipoamide succinyltransferase): odhB.

This pathway is Lipoic acid metabolism - Halomonas qinghailakensis.
KEGG pathway hqn00785
Class: Metabolism > Metabolism of cofactors and vitamins

Modules complete in this genome:
* Glycine cleavage system (M00621)
* Pyruvate oxidation, pyruvate => acetyl-CoA (M00307)
* Lipoic acid biosynthesis, plants and bacteria, octanoyl-ACP => dihydrolipoyl-E2/H (M00881)
